Organism: Musa acuminata
Source: MapMan bin assignment (PLAZA 5.0)

Endoplasmic reticulum (16):
Ma03_g23000, Ma02_g00200, Ma11_g00490, Ma09_g10390, Ma10_g13410, Ma10_g14920, Ma02_g04060, Ma05_g18410, Ma08_g32130, Ma08_g14870, Ma03_g19930, Ma11_g12480, Ma11_g10960, Ma07_g12000, Ma09_g25950, Ma01_g10230

Chloroplast (4):
Ma03_g06840, Ma04_g22480, Ma02_g14090, Ma08_g23990

Mitochondrion (2):
Ma07_g08270 Ma05_g22220

Apoplast (2):
Ma01_g16470, Ma04_g13520

MapMan bin: Protein modification > cysteine disulfide formation
Identifier: 18.12
Parent bin: Protein modification
Child terms with annotated genes: Protein modification > cysteine disulfide formation > endoplasmic reticulum (16); Protein modification > cysteine disulfide formation > chloroplast (4); Protein modification > cysteine disulfide formation > mitochondrion (2); Protein modification > cysteine disulfide formation > apoplast (2)
